One subsystem of EMBL GEMs Commensalibacter intestini A911, a genome-scale metabolic model of Commensalibacter intestini A911: 10 reactions and 6 genes.
The model file names no subsystems; reactions are grouped by the subsystem or pathway that their identifiers have in BiGG, VMH, KEGG or MetaCyc, so a group may be only a fragment of its pathway.

1. Glycolaldehyde dehydrogenase, EC 1.2.1.21
   Glycolaldehyde + H2O + Nicotinamide adenine dinucleotide → Glycolate + 2 H+ + Nicotinamide adenine dinucleotide - reduced  (cytosol)

2. 2-amino-4-hydroxy-6-hydroxymethyldihydropteridine diphosphokinase
   ATP + 2 Amino 4 hydroxy 6 hydroxymethyl 7 8 dihydropteridine → AMP + H+ + 2 Amino 4 hydroxy 6 hydroxymethyl 7 8 dihydropteridine diphosphate  (cytosol)
   Genes: WP_008854063.1

3. Dihydropteroate synthase, EC 2.5.1.15
   4-Aminobenzoate + 2 Amino 4 hydroxy 6 hydroxymethyl 7 8 dihydropteridine diphosphate → Dihydropteroate + Diphosphate  (cytosol)
   Genes: WP_008853501.1

4. Methylenetetrahydrofolate dehydrogenase (NADP), EC 1.5.1.5
   5,10-Methylenetetrahydrofolate + Nicotinamide adenine dinucleotide phosphate ⇌ 5,10-Methenyltetrahydrofolate + Nicotinamide adenine dinucleotide phosphate - reduced  (cytosol)
   Genes: WP_008854787.1

5. Methenyltetrahydrofolate cyclohydrolase, EC 3.5.4.9
   H2O + 5,10-Methenyltetrahydrofolate ⇌ 10-Formyltetrahydrofolate + H+  (cytosol)
   Genes: WP_008854787.1

6. Formyltetrahydrofolate deformylase, EC 3.5.1.10
   10-Formyltetrahydrofolate + H2O → Formate + H+ + 5,6,7,8-Tetrahydrofolate  (cytosol)
   Genes: WP_008853634.1

7. Tetrahydrofolate aminomethyltransferase, EC 2.1.2.10
   H2O + 5,10-Methenyltetrahydrofolate → 5-Formyltetrahydrofolate + H+  (cytosol)
   Genes: WP_008853707.1

8. Aminomethyltransferase, EC 2.1.2.10
   5-Formyltetrahydrofolate + H+ → H2O + 5,10-Methenyltetrahydrofolate  (cytosol)
   Genes: WP_008853520.1

9. 5-Formyltetrahydrofolate, EC 2.1.2.5
   5-Formyltetrahydrofolate + L-Glutamate + H+ → 5,6,7,8-Tetrahydrofolate + N-Formyl-L-glutamate  (cytosol)

10. 5,10-methylenetetrahydrofolate reductase (NADH), EC 1.5.1.20
   H+ + 5,10-Methylenetetrahydrofolate + Nicotinamide adenine dinucleotide - reduced → 5-Methyltetrahydrofolate + Nicotinamide adenine dinucleotide  (cytosol)

Subsystem: Folate Metabolism